ecModel_batch_curated (Yeast-Species-GEMs, ec_Komagataella_pastoris_GEM): Reactions with no subsystem (part 1 of 17)
Organism: Komagataella pastoris
3326 reactions and 582 genes.

1. 4-aminobenzoate synthase, EC 4.1.3.38
   4-amino-4-deoxychorismate -> 4-aminobenzoate + H+ + pyruvate  (cytoplasm)
   Genes: ABZ2 [C4R7E6_KOMPG]

2. 4-aminobenzoate transport
   4-aminobenzoate [cytoplasm] -> 4-aminobenzoate [extracellular]

3. 4-aminobenzoate transport (reversible)
   4-aminobenzoate [extracellular] -> 4-aminobenzoate [cytoplasm]

4. 4-aminobenzoate transport
   4-aminobenzoate [cytoplasm] -> 4-aminobenzoate [mitochondrion]

5. 4-aminobenzoate transport (reversible)
   4-aminobenzoate [mitochondrion] -> 4-aminobenzoate [cytoplasm]

6. pyruvate transport
   H+ [cytoplasm] + pyruvate [cytoplasm] -> H+ [mitochondrion] + pyruvate [mitochondrion]
   Genes: (MPC1 [C4QZ85_KOMPG] and MPC3 [C4R6G0_KOMPG]) or (MPC1 [C4QZ85_KOMPG] and MPC2 [YHR162W])

7. D-lactate/pyruvate antiport
   (R)-lactate [cytoplasm] + pyruvate [mitochondrion] -> (R)-lactate [mitochondrion] + pyruvate [cytoplasm]

8. D-lactate/pyruvate antiport (reversible)
   (R)-lactate [mitochondrion] + pyruvate [cytoplasm] -> (R)-lactate [cytoplasm] + pyruvate [mitochondrion]

9. D-lactate transport
   (R)-lactate [cytoplasm] + H+ [cytoplasm] -> (R)-lactate [mitochondrion] + H+ [mitochondrion]

10. (R)-lactate hydro-lyase, EC 4.2.1.130
   (R)-lactate + H+ -> H2O + methylglyoxal  (cytoplasm)
   Genes: HSP31 [YDR533C] or SNO4 [YMR322C] or HSP33 [YOR391C] or HSP32 [C4R5A4_KOMPG]

11. (R)-lactate hydro-lyase (reversible), EC 4.2.1.130
   H2O + methylglyoxal -> (R)-lactate + H+  (cytoplasm)
   Genes: HSP31 [YDR533C] or SNO4 [YMR322C] or HSP33 [YOR391C] or HSP32 [C4R5A4_KOMPG]

12. D-lactate transport (reversible)
   (R)-lactate [cytoplasm] + H+ [cytoplasm] -> (R)-lactate [extracellular] + H+ [extracellular]
   Genes: JEN1 [C4R4K2_KOMPG]

13. D-lactate transport
   (R)-lactate [extracellular] + H+ [extracellular] -> (R)-lactate [cytoplasm] + H+ [cytoplasm]
   Genes: JEN1 [C4R4K2_KOMPG]

14. pyruvate:pyruvate acetaldehydetransferase (decarboxylating); (S)-2-acetolactate pyruvate-lyase (carboxylating), EC 2.2.1.6
   H+ + 2 pyruvate -> CO2 + (2S)-2-acetolactate  (cytoplasm)

15. (R)-2,3-dihydroxy-3-methylbutanoate:NADP+ oxidoreductase (isomerizing) (reversible), EC 1.1.1.383, 1.1.1.86
   H+ + NADPH + (2S)-2-acetolactate -> NADP(+) + (R)-2,3-dihydroxy-3-methylbutanoate  (cytoplasm)

16. NADP(+) transport
   NADP(+) [cytoplasm] -> NADP(+) [endoplasmic reticulum]

17. NADP(+) transport (reversible)
   NADP(+) [endoplasmic reticulum] -> NADP(+) [cytoplasm]

18. NADP(+) transport, cytoplasm-ER membrane
   NADP(+) [cytoplasm] -> NADP(+) [endoplasmic reticulum membrane]

19. NADP(+) transport, cytoplasm-ER membrane (reversible)
   NADP(+) [endoplasmic reticulum membrane] -> NADP(+) [cytoplasm]

20. NADP(+) transport, cytoplasm-lipid particle
   NADP(+) [cytoplasm] -> NADP(+) [lipid particle]

21. NADP(+) transport, cytoplasm-lipid particle (reversible)
   NADP(+) [lipid particle] -> NADP(+) [cytoplasm]

22. Benzil reductase ((S)-benzoin forming) IRC24 (EC 1.1.1.320) (Increased recombination centers protein 24)
   NADP(+) + (S)-benzoin -> H+ + NADPH + benzil  (cytoplasm)
   Genes: IRC24 [YIR036C]

23. Benzil reductase ((S)-benzoin forming) IRC24 (EC 1.1.1.320) (Increased recombination centers protein 24) (reversible)
   H+ + NADPH + benzil -> NADP(+) + (S)-benzoin  (cytoplasm)
   Genes: IRC24 [YIR036C]

24. 4-Aminobutyraldehyde:NAD+ oxidoreductase, EC 1.2.1.3
   4-aminobutanal + H2O + NADP(+) -> gamma-aminobutyrate + 2 H+ + NADPH  (cytoplasm)
   Genes: HFD1 [C4QXC1_KOMPG]

25. 4-aminobutyrate transport
   gamma-aminobutyrate [cytoplasm] -> gamma-aminobutyrate [mitochondrion]

26. 4-aminobutyrate transport (reversible)
   gamma-aminobutyrate [mitochondrion] -> gamma-aminobutyrate [cytoplasm]

27. 4-Aminobutyraldehyde:NAD+ oxidoreductase (reversible), EC 1.2.1.3
   gamma-aminobutyrate + 2 H+ + NADPH -> 4-aminobutanal + H2O + NADP(+)  (cytoplasm)
   Genes: HFD1 [C4QXC1_KOMPG]

28. 4-aminobutanal transport
   4-aminobutanal [cytoplasm] -> 4-aminobutanal [mitochondrion]

29. 4-aminobutanal transport (reversible)
   4-aminobutanal [mitochondrion] -> 4-aminobutanal [cytoplasm]

30. 4-aminobutanal:NAD+ 1-oxidoreductase; 4-aminobutyraldehyde:NAD+ oxidoreductase, EC 1.2.1.3
   4-aminobutanal + H2O + NAD -> gamma-aminobutyrate + 2 H+ + NADH  (cytoplasm)
   Genes: HFD1 [C4QXC1_KOMPG]

31. Pyridoxine:NADP+ 4-oxidoreductase, EC 1.1.1.65
   NADP(+) + pyridoxine -> H+ + NADPH + pyridoxal  (cytoplasm)
   Genes: YPR127W [C4R885_KOMPG]

32. pyridoxal kinase
   ATP + pyridoxal -> ADP + H+ + pyridoxal 5'-phosphate  (cytoplasm)
   Genes: BUD17 [C4R063_KOMPG]

33. D-ribose 5-phosphate,D-glyceraldehyde 3-phosphate pyridoxal 5-phosphate-lyase (glutamine-hydrolyzing) (reversible), EC 4.3.3.6, 3.5.1.2
   H+ + 3 H2O + L-glutamate + phosphate + pyridoxal 5'-phosphate -> glyceraldehyde 3-phosphate + L-glutamine + aldehydo-D-ribose 5-phosphate  (cytoplasm)
   Genes: SNO3 [YFL060C] or SNO2 [YNL334C]

34. D-ribose 5-phosphate,D-glyceraldehyde 3-phosphate pyridoxal 5-phosphate-lyase (glutamine-hydrolyzing), EC 4.3.3.6, 3.5.1.2
   glyceraldehyde 3-phosphate + L-glutamine + aldehydo-D-ribose 5-phosphate -> H+ + 3 H2O + L-glutamate + phosphate + pyridoxal 5'-phosphate  (cytoplasm)
   Genes: SNO3 [YFL060C] or SNO2 [YNL334C]

35. 2-keto-4-methylthiobutyrate transamination
   4-methylthio-2-oxobutanoate + L-glutamate -> 2-oxoglutarate + L-methionine  (cytoplasm)
   Genes: BAT1 [C4R7A5_KOMPG] or BAT2 [YJR148W] or ARO8 [C4QYZ3_KOMPG] or ARO9 [C4R6Z7_KOMPG]

36. taurine dioxygenase, EC 1.14.11.-
   2-oxoglutarate + oxygen + taurine -> aminoacetaldehyde + CO2 + H+ + succinate + sulphite  (cytoplasm)
   Genes: JLP1 [C4QZY2_KOMPG]

37. succinate transport
   phosphate [mitochondrion] + succinate [cytoplasm] -> phosphate [cytoplasm] + succinate [mitochondrion]
   Genes: DIC1 [C4R972_KOMPG]

38. fumarate reductase (reversible), EC 1.3.1.6
   FAD + succinate -> FADH2 + fumarate  (mitochondrion)
   Genes: FRD1 [YEL047C]

39. fumarate reductase, EC 1.3.1.6
   FADH2 + fumarate -> FAD + succinate  (mitochondrion)
   Genes: FRD1 [YEL047C]

40. succinate:NAD+ oxidoreductase (No1)
   NAD [mitochondrion] + succinate [mitochondrion] + 4.2215e-07 prot_C4R3X2 [cytoplasm] -> fumarate [mitochondrion] + H+ [mitochondrion] + NADH [mitochondrion]
   Genes: OSM1 [C4R3X2_KOMPG]

41. succinate-fumarate transport
   fumarate [mitochondrion] + succinate [cytoplasm] -> fumarate [cytoplasm] + succinate [mitochondrion]
   Genes: SFC1 [C4R8M2_KOMPG]

42. soluble fumarate reductase, EC 1.3.1.6
   FADH2 + fumarate -> FAD + succinate  (cytoplasm)
   Genes: FRD1 [YEL047C]

43. soluble fumarate reductase (reversible), EC 1.3.1.6
   FAD + succinate -> FADH2 + fumarate  (cytoplasm)
   Genes: FRD1 [YEL047C]

44. fumarate reductase (FMN), EC 1.3.1.6
   FMNH2 + fumarate -> FMN + succinate  (cytoplasm)
   Genes: FRD1 [YEL047C]

45. riboflavin-5-phosphate phosphohydrolase, EC 3.1.3.2
   FMN + H2O -> phosphate + riboflavin  (cytoplasm)
   Genes: DIA3 [C4QZN1_KOMPG]

46. riboflavin transport
   riboflavin [cytoplasm] -> riboflavin [mitochondrion]

47. cofactor pseudoreaction
   0.00019 CoA + 0.00099 riboflavin -> cofactor  (cytoplasm)

48. biomass pseudoreaction
   79.1968 ATP + 79.1968 H2O + lipid + protein + carbohydrate + RNA + DNA + cofactor + ion -> 79.1968 ADP + biomass + 79.1968 H+ + 79.1968 phosphate  (cytoplasm)

49. riboflavin-5-phosphate phosphohydrolase (reversible), EC 3.1.3.2
   phosphate + riboflavin -> FMN + H2O  (cytoplasm)
   Genes: DIA3 [C4QZN1_KOMPG]

50. fumarate reductase (FMN) (reversible), EC 1.3.1.6
   FMN + succinate -> FMNH2 + fumarate  (cytoplasm)
   Genes: FRD1 [YEL047C]

51. FMNH2-dependent alkanesulfonate monooxygenase, EC 1.14.14.5
   FMNH2 + oxygen + 2-hydroxyethane-1-sulfonate -> FMN + glycolaldehyde + H+ + H2O + sulphite  (cytoplasm)

52. glycoaldehyde transport
   glycolaldehyde [cytoplasm] -> glycolaldehyde [mitochondrion]

53. glycoaldehyde transport (reversible)
   glycolaldehyde [mitochondrion] -> glycolaldehyde [cytoplasm]

54. glycoaldehyde transport (reversible)
   glycolaldehyde [cytoplasm] -> glycolaldehyde [extracellular]

55. glycoaldehyde transport
   glycolaldehyde [extracellular] -> glycolaldehyde [cytoplasm]

56. sulphite transport
   sulphite [cytoplasm] -> sulphite [mitochondrion]

57. thiosulfate:cyanide sulfurtranserase (reversible), EC 2.8.1.1, 2.8.1.-
   H+ + sulphite + thiocyanate -> hydrogen cyanide + thiosulfate  (mitochondrion)
   Genes: TUM1 [C4R1H2_KOMPG] or RDL1 [YOR285W] or RDL2 [C4R269_KOMPG]

58. thiosulfate:cyanide sulfurtranserase, EC 2.8.1.1, 2.8.1.-
   hydrogen cyanide + thiosulfate -> H+ + sulphite + thiocyanate  (mitochondrion)
   Genes: TUM1 [C4R1H2_KOMPG] or RDL1 [YOR285W] or RDL2 [C4R269_KOMPG]

59. sulphite transport (reversible)
   sulphite [mitochondrion] -> sulphite [cytoplasm]

60. thiosulfate transport (reversible)
   thiosulfate [mitochondrion] -> thiosulfate [cytoplasm]

61. thiosulfate transport
   thiosulfate [cytoplasm] -> thiosulfate [mitochondrion]

62. thiosulfate:ferricytochrome-c oxidoreductase (reversible), EC 1.8.2.2
   2 ferrocytochrome c [mitochondrion] + 2 thiosulfate [cytoplasm] -> 2 ferricytochrome c [mitochondrion] + tetrathionate [cytoplasm]

63. thiosulfate:ferricytochrome-c oxidoreductase, EC 1.8.2.2
   2 ferricytochrome c [mitochondrion] + tetrathionate [cytoplasm] -> 2 ferrocytochrome c [mitochondrion] + 2 thiosulfate [cytoplasm]

64. ferrocytochrome-c:oxygen oxidoreductase, EC 1.9.3.1
   ferrocytochrome c [mitochondrion] + 1.266 H+ [mitochondrion] + 0.25 oxygen [mitochondrion] -> ferricytochrome c [mitochondrion] + 0.633 H+ [cytoplasm] + 0.5 H2O [mitochondrion]

65. ubiquinol:ferricytochrome c reductase, EC 1.10.2.2
   2 ferricytochrome c [mitochondrion] + 1.266 H+ [mitochondrion] + ubiquinol-6 [mitochondrion] -> 2 ferrocytochrome c [mitochondrion] + 2.532 H+ [cytoplasm] + ubiquinone-6 [mitochondrion]

66. thiosulfate transport (reversible)
   thiosulfate [cytoplasm] -> thiosulfate [extracellular]

67. thiosulfate transport
   thiosulfate [extracellular] -> thiosulfate [cytoplasm]

68. etrathionate transport via diffusion (reversible)
   tetrathionate [cytoplasm] -> tetrathionate [extracellular]

69. etrathionate transport via diffusion
   tetrathionate [extracellular] -> tetrathionate [cytoplasm]

70. formate transport (reversible)
   fumarate [cytoplasm] -> fumarate [extracellular]

71. formate transport
   fumarate [extracellular] -> fumarate [cytoplasm]

72. succinate transport (reversible)
   succinate [cytoplasm] -> succinate [extracellular]

73. succinate transport
   succinate [extracellular] -> succinate [cytoplasm]

74. O-Succinyl-L-homoserine succinate-lyase (deaminating; 2-oxobutanoate-forming) (reversible), EC 2.5.1.48
   2-oxobutanoate + ammonium + H+ + succinate -> H2O + O-succinyl-L-homoserine  (cytoplasm)
   Genes: YLL058W or YML082W [C4R1M9_KOMPG]

75. O-Succinyl-L-homoserine succinate-lyase (deaminating; 2-oxobutanoate-forming), EC 2.5.1.48
   H2O + O-succinyl-L-homoserine -> 2-oxobutanoate + ammonium + H+ + succinate  (cytoplasm)
   Genes: YLL058W or YML082W [C4R1M9_KOMPG]

76. 2-oxobutanoate transporter
   2-oxobutanoate [cytoplasm] -> 2-oxobutanoate [mitochondrion]

77. 2-oxobutanoate transporter (reversible)
   2-oxobutanoate [mitochondrion] -> 2-oxobutanoate [cytoplasm]

78. 2-aminobutanoate:2-oxoglutarate aminotransferase, EC 2.6.1.42
   2-oxobutanoate + L-glutamate -> 2-oxoglutarate + 2-aminobutanoate  (cytoplasm)

79. 2-oxoadipate and 2-oxoglutarate transport
   2-oxoadipic acid [mitochondrion] + 2-oxoglutarate [cytoplasm] -> 2-oxoadipic acid [cytoplasm] + 2-oxoglutarate [mitochondrion]
   Genes: ODC2 [YOR222W] or ODC1 [C4R3D1_KOMPG]

80. 2-oxoadipate and 2-oxoglutarate transport (reversible)
   2-oxoadipic acid [cytoplasm] + 2-oxoglutarate [mitochondrion] -> 2-oxoadipic acid [mitochondrion] + 2-oxoglutarate [cytoplasm]
   Genes: ODC2 [YOR222W] or ODC1 [C4R3D1_KOMPG]

81. AKG transporter, mitochonrial
   2-oxoglutarate [cytoplasm] + citrate [mitochondrion] -> 2-oxoglutarate [mitochondrion] + citrate [cytoplasm]
   Genes: YHM2 [C4QZ72_KOMPG]

82. oxoglutarate/malate exchange
   (S)-malate [cytoplasm] + 2-oxoglutarate [mitochondrion] -> (S)-malate [mitochondrion] + 2-oxoglutarate [cytoplasm]
   Genes: ODC2 [YOR222W] or ODC1 [C4R3D1_KOMPG]

83. citrate transport
   (S)-malate [mitochondrion] + citrate [cytoplasm] -> (S)-malate [cytoplasm] + citrate [mitochondrion]
   Genes: CTP1 [C4R3S1_KOMPG]

84. malate transport
   (S)-malate [cytoplasm] + phosphate [mitochondrion] -> (S)-malate [mitochondrion] + phosphate [cytoplasm]
   Genes: DIC1 [C4R972_KOMPG]

85. citrate/malate antiport
   (S)-malate [cytoplasm] + citrate [peroxisome] -> (S)-malate [peroxisome] + citrate [cytoplasm]

86. malate/oxaloacetate shuttle
   (S)-malate [peroxisome] + oxaloacetate [cytoplasm] -> (S)-malate [cytoplasm] + oxaloacetate [peroxisome]

87. citrate transport (reversible)
   (S)-malate [cytoplasm] + citrate [mitochondrion] -> (S)-malate [mitochondrion] + citrate [cytoplasm]
   Genes: CTP1 [C4R3S1_KOMPG]

88. citrate transport
   citrate [cytoplasm] + phosphoenolpyruvate [mitochondrion] -> citrate [mitochondrion] + phosphoenolpyruvate [cytoplasm]
   Genes: CTP1 [C4R3S1_KOMPG]

89. citrate transport (reversible)
   citrate [mitochondrion] + phosphoenolpyruvate [cytoplasm] -> citrate [cytoplasm] + phosphoenolpyruvate [mitochondrion]
   Genes: CTP1 [C4R3S1_KOMPG]

90. citrate transport
   citrate [cytoplasm] + isocitrate [mitochondrion] -> citrate [mitochondrion] + isocitrate [cytoplasm]
   Genes: CTP1 [C4R3S1_KOMPG]

91. citrate transport (reversible)
   citrate [mitochondrion] + isocitrate [cytoplasm] -> citrate [cytoplasm] + isocitrate [mitochondrion]
   Genes: CTP1 [C4R3S1_KOMPG]

92. citrate/isocitrate antiport
   citrate [cytoplasm] + isocitrate [peroxisome] -> citrate [peroxisome] + isocitrate [cytoplasm]

93. citrate/isocitrate antiport (reversible)
   citrate [peroxisome] + isocitrate [cytoplasm] -> citrate [cytoplasm] + isocitrate [peroxisome]

94. AKG transporter, mitochonrial (reversible)
   2-oxoglutarate [mitochondrion] + citrate [cytoplasm] -> 2-oxoglutarate [cytoplasm] + citrate [mitochondrion]
   Genes: YHM2 [C4QZ72_KOMPG]

95. 2-oxoglutarate transport
   2-oxoglutarate [cytoplasm] -> 2-oxoglutarate [nucleus]

96. 2-oxoglutarate transport (reversible)
   2-oxoglutarate [nucleus] -> 2-oxoglutarate [cytoplasm]

97. AKG transporter, peroxisome
   2-oxoglutarate [cytoplasm] -> 2-oxoglutarate [peroxisome]

98. AKG transporter, peroxisome (reversible)
   2-oxoglutarate [peroxisome] -> 2-oxoglutarate [cytoplasm]

99. alpha-ketoglutarate/malate transporter
   (S)-malate [extracellular] + 2-oxoglutarate [cytoplasm] -> (S)-malate [cytoplasm] + 2-oxoglutarate [extracellular]

100. alpha-ketoglutarate/malate transporter (reversible)
   (S)-malate [cytoplasm] + 2-oxoglutarate [extracellular] -> (S)-malate [extracellular] + 2-oxoglutarate [cytoplasm]

101. L-malate transport
   (S)-malate [extracellular] -> (S)-malate [cytoplasm]

102. L-malate transport (reversible)
   (S)-malate [cytoplasm] -> (S)-malate [extracellular]

103. malate/oxaloacetate shuttle (reversible)
   (S)-malate [cytoplasm] + oxaloacetate [peroxisome] -> (S)-malate [peroxisome] + oxaloacetate [cytoplasm]

104. citrate/malate antiport (reversible)
   (S)-malate [peroxisome] + citrate [cytoplasm] -> (S)-malate [cytoplasm] + citrate [peroxisome]

105. oxaloacetate transport
   H+ [cytoplasm] + oxaloacetate [cytoplasm] -> H+ [mitochondrion] + oxaloacetate [mitochondrion]
   Genes: OAC1 [C4QW18_KOMPG]

106. oxaloacetate transport
   oxaloacetate [cytoplasm] -> oxaloacetate [extracellular]

107. oxaloacetate transport (reversible)
   oxaloacetate [extracellular] -> oxaloacetate [cytoplasm]

108. oxaloacetate carboxy-lyase (pyruvate-forming), EC 4.1.3.17, 4.1.1.3
   H+ + oxaloacetate -> CO2 + pyruvate  (cytoplasm)
   Genes: YER010C [C4R2X8_KOMPG]

109. pyruvate transport (reversible)
   H+ [cytoplasm] + pyruvate [cytoplasm] -> H+ [extracellular] + pyruvate [extracellular]
   Genes: JEN1 [C4R4K2_KOMPG]

110. pyruvate transport
   H+ [extracellular] + pyruvate [extracellular] -> H+ [cytoplasm] + pyruvate [cytoplasm]
   Genes: JEN1 [C4R4K2_KOMPG]

111. 4-hydroxy-4-methyl-2-oxoglutarate pyruvate-lyase (pyruvate-forming) (reversible), EC 4.1.3.17, 4.1.1.3
   2 pyruvate -> 4-hydroxy-4-methyl-2-oxoglutarate  (cytoplasm)
   Genes: YER010C [C4R2X8_KOMPG]

112. 4-hydroxy-4-methyl-2-oxoglutarate pyruvate-lyase (pyruvate-forming), EC 4.1.3.17, 4.1.1.3
   4-hydroxy-4-methyl-2-oxoglutarate -> 2 pyruvate  (cytoplasm)
   Genes: YER010C [C4R2X8_KOMPG]

113. L-Alanine:2-oxoglutarate aminotransferase (reversible), EC 2.6.1.2
   L-glutamate + pyruvate -> 2-oxoglutarate + L-alanine  (cytoplasm)
   Genes: ALT2 [YDR111C]

114. L-Alanine:2-oxoglutarate aminotransferase, EC 2.6.1.2
   2-oxoglutarate + L-alanine -> L-glutamate + pyruvate  (cytoplasm)
   Genes: ALT2 [YDR111C]

115. aspartate-glutamate transporter
   L-aspartate [mitochondrion] + L-glutamate [cytoplasm] -> L-aspartate [cytoplasm] + L-glutamate [mitochondrion]
   Genes: AGC1 [C4R4J8_KOMPG]

116. aspartate-glutamate transporter
   L-aspartate [cytoplasm] + L-glutamate [peroxisome] -> L-aspartate [peroxisome] + L-glutamate [cytoplasm]

117. aspartate-glutamate transporter (reversible)
   L-aspartate [peroxisome] + L-glutamate [cytoplasm] -> L-aspartate [cytoplasm] + L-glutamate [peroxisome]

118. L-aspartate transport (reversible)
   H+ [cytoplasm] + L-aspartate [cytoplasm] -> H+ [extracellular] + L-aspartate [extracellular]
   Genes: GAP1 [YKR039W] or DIP5 [C4R7E9_KOMPG]

119. L-aspartate transport
   H+ [extracellular] + L-aspartate [extracellular] -> H+ [cytoplasm] + L-aspartate [cytoplasm]
   Genes: GAP1 [YKR039W] or DIP5 [C4R7E9_KOMPG]

120. L-glutamate transport
   L-glutamate [cytoplasm] -> L-glutamate [mitochondrion]
   Genes: AGC1 [C4R4J8_KOMPG]

121. L-glutamate transport
   L-glutamate [cytoplasm] -> L-glutamate [nucleus]

122. L-glutamate transport (reversible)
   L-glutamate [nucleus] -> L-glutamate [cytoplasm]

123. L-glutamate transport (reversible)
   H+ [cytoplasm] + L-glutamate [cytoplasm] -> H+ [extracellular] + L-glutamate [extracellular]
   Genes: AGP1 [YCL025C] or GAP1 [YKR039W] or DIP5 [C4R7E9_KOMPG]

124. L-glutamate transport
   H+ [extracellular] + L-glutamate [extracellular] -> H+ [cytoplasm] + L-glutamate [cytoplasm]
   Genes: AGP1 [YCL025C] or GAP1 [YKR039W] or DIP5 [C4R7E9_KOMPG]

125. D-ribulose 5-phosphate,D-glyceraldehyde 3-phosphate pyridoxal 5-phosphate-lyase (reversible), EC 4.3.3.6, 3.5.1.2
   H+ + 3 H2O + L-glutamate + phosphate + pyridoxal 5'-phosphate -> D-ribulose 5-phosphate + glyceraldehyde 3-phosphate + L-glutamine  (cytoplasm)
   Genes: SNZ3 [YFL059W] or SNZ2 [C4QYB4_KOMPG]

126. D-ribulose 5-phosphate,D-glyceraldehyde 3-phosphate pyridoxal 5-phosphate-lyase, EC 4.3.3.6, 3.5.1.2
   D-ribulose 5-phosphate + glyceraldehyde 3-phosphate + L-glutamine -> H+ + 3 H2O + L-glutamate + phosphate + pyridoxal 5'-phosphate  (cytoplasm)
   Genes: SNZ3 [YFL059W] or SNZ2 [C4QYB4_KOMPG]

127. beta-alanine:2-oxoglutarate aminotransferase (reversible), EC 2.6.1.19, 2.6.1.55
   L-glutamate + 3-oxopropanoate -> 2-oxoglutarate + beta-alanine  (cytoplasm)

128. beta-alanine:2-oxoglutarate aminotransferase, EC 2.6.1.19, 2.6.1.55
   2-oxoglutarate + beta-alanine -> L-glutamate + 3-oxopropanoate  (cytoplasm)

129. 3-Oxopropanoate:NAD+ oxidoreductase (decarboxylating, CoA-acetylating), EC 1.2.1.-, 1.2.1.18, 1.2.1.27
   CoA + NAD + 3-oxopropanoate -> acetyl-CoA + CO2 + NADH  (cytoplasm)

130. alcohol acetyltransferase (2-methylbutanol), EC 2.3.1.84
   2-methylbutanol + acetyl-CoA -> 2-methylbutyl acetate + CoA  (cytoplasm)
   Genes: ATF1 [YOR377W]

131. 2-methylbutyl transport
   2-methylbutyl acetate [cytoplasm] -> 2-methylbutyl acetate [extracellular]

132. alcohol acetyltransferase (ethanol), EC 2.3.1.84
   acetyl-CoA + ethanol -> CoA + ethyl acetate  (cytoplasm)
   Genes: ATF1 [YOR377W]

133. ethyl acetate-hydrolyzing esterase, EC 3.1.-.-
   ethyl acetate + H2O -> acetate + ethanol + H+  (cytoplasm)
   Genes: IAH1 [C4R727_KOMPG]

134. acetate transport
   acetate [cytoplasm] -> acetate [extracellular]
   Genes: ADY2 [C4QW99_KOMPG]

135. acetate transport (reversible)
   acetate [extracellular] -> acetate [cytoplasm]
   Genes: ADY2 [C4QW99_KOMPG]

136. acetate transport
   acetate [cytoplasm] -> acetate [nucleus]

137. acetate transport (reversible)
   acetate [nucleus] -> acetate [cytoplasm]

138. Carboxylic ester hydrolases, EC 3.1.1.-, 3.1.1.2
   acetate + H+ + Hydroquinone -> H2O + 4-hydroxyphenyl acetate  (cytoplasm)

139. acetate transport
   acetate [cytoplasm] -> acetate [endoplasmic reticulum]

140. acetate transport (reversible)
   acetate [endoplasmic reticulum] -> acetate [cytoplasm]

141. N-Acyl-Aliphatic-L-Amino Acid Amidohydrolase (reversible), EC 3.5.1.14
   acetate + L-methionine -> H2O + N(alpha)-acetyl-L-methionine  (cytoplasm)

142. N-Acyl-Aliphatic-L-Amino Acid Amidohydrolase, EC 3.5.1.14
   H2O + N(alpha)-acetyl-L-methionine -> acetate + L-methionine  (cytoplasm)

143. N2-Acetyl-L-ornithine amidohydrolase (reversible), EC 3.5.1.14, 3.5.1.16
   acetate + ornithine -> H2O + N(2)-acetyl-L-ornithine  (cytoplasm)
   Genes: C4QW65_KOMPG

144. N2-Acetyl-L-ornithine amidohydrolase, EC 3.5.1.14, 3.5.1.16
   H2O + N(2)-acetyl-L-ornithine -> acetate + ornithine  (cytoplasm)
   Genes: C4QW65_KOMPG

145. orntithine transport (reversible)
   H+ [cytoplasm] + ornithine [cytoplasm] -> H+ [extracellular] + ornithine [extracellular]
   Genes: CAN1 [YEL063C] or GAP1 [YKR039W]

146. orntithine transport
   H+ [extracellular] + ornithine [extracellular] -> H+ [cytoplasm] + ornithine [cytoplasm]
   Genes: CAN1 [YEL063C] or GAP1 [YKR039W]

147. L-methionine:thioredoxin-disulfide S-oxidoreductase, EC 1.8.4.11
   H2O + L-methionine + TRX1 disulphide -> TRX1 + L-methionine (S)-S-oxide  (cytoplasm)
   Genes: MXR1 [C4R9G5_KOMPG]

148. hydrogen peroxide reductase (thioredoxin), EC 1.11.1.15
   hydrogen peroxide + TRX1 -> 2 H2O + TRX1 disulphide  (cytoplasm)
   Genes: (TSA2 [YDR453C] and TRX2 [C4R7E5_KOMPG]) or (TSA2 [YDR453C] and TRX1 [YLR043C])

149. oxidized thioredoxin transport
   TRX1 disulphide [cytoplasm] -> TRX1 disulphide [peroxisome]

150. oxidized thioredoxin transport (reversible)
   TRX1 disulphide [peroxisome] -> TRX1 disulphide [cytoplasm]

151. L-methionine:oxidized-thioredoxin S-oxidoreductase, EC 1.8.4.14
   H2O + L-methionine + TRX1 disulphide -> TRX1 + L-Methionine S-oxide  (cytoplasm)
   Genes: YKL069W [C4R4G7_KOMPG]

152. ribonucleoside-triphosphate reductase (ATP)
   ATP + TRX1 -> dATP + H2O + TRX1 disulphide  (cytoplasm)
   Genes: TRX2 [C4R7E5_KOMPG]

153. dATP deamination
   dATP + H+ + H2O -> ammonium + dITP  (cytoplasm)

154. Endopolyphosphatase (EC 3.6.1.10) (Deoxyadenosine triphosphate phosphohydrolase) (dATP phosphohydrolase) (EC 3.6.1.-) (Exopolyphosphatase) (EC 3.6.1.11) (Phosphate metabolism protein 5) (No1)
   dATP + H2O + 1.8057e-09 prot_C4QX78 -> dADP + H+ + phosphate  (cytoplasm)
   Genes: PPN1 [C4QX78_KOMPG]

155. dADP transport
   dADP [cytoplasm] -> dADP [nucleus]

156. dADP transport (reversible)
   dADP [nucleus] -> dADP [cytoplasm]

157. dADP deamination
   dADP + H+ + H2O -> ammonium + dIDP  (cytoplasm)

158. deoxyadenylate kinase (reversible) (No1)
   ADP + dADP + 3.5476e-07 prot_C4R0V0 -> ATP + dAMP  (cytoplasm)
   Genes: FAP7 [C4R0V0_KOMPG]

159. 5'-nucleotidase (dAMP)
   dAMP + H2O -> 2'-deoxyadenosine + phosphate  (cytoplasm)

160. DNA pseudoreaction
   0.0036 dAMP + 0.0024 dCMP + 0.0024 dGMP + 0.0036 dTMP -> DNA  (cytoplasm)

161. deoxyadenylate kinase (No1)
   ATP + dAMP + 3.1584e-07 prot_C4R0V0 -> ADP + dADP  (cytoplasm)
   Genes: FAP7 [C4R0V0_KOMPG]

162. TRX1 disulphide transport
   TRX1 disulphide [cytoplasm] -> TRX1 disulphide [nucleus]

163. TRX1 disulphide transport (reversible)
   TRX1 disulphide [nucleus] -> TRX1 disulphide [cytoplasm]

164. ribonucleoside-triphosphate reductase (CTP)
   CTP + TRX1 -> dCTP + H2O + TRX1 disulphide  (cytoplasm)
   Genes: TRX2 [C4R7E5_KOMPG]

165. ribonucleoside-triphosphate reductase (GTP)
   GTP + TRX1 -> dGTP + H2O + TRX1 disulphide  (cytoplasm)
   Genes: TRX2 [C4R7E5_KOMPG]

166. nucleoside-triphosphatase (dGTP)
   dGTP + H2O -> dGDP + H+ + phosphate  (cytoplasm)

167. dGDP transport
   dGDP [cytoplasm] -> dGDP [nucleus]

168. dGDP transport (reversible)
   dGDP [nucleus] -> dGDP [cytoplasm]

169. nucleoside-diphosphatase (dGDP)
   dGDP + H2O -> dGMP + H+ + phosphate  (cytoplasm)

170. 5'-nucleotidase (dGMP)
   dGMP + H2O -> 2'-deoxyguanosine + phosphate  (cytoplasm)

171. ribonucleoside-triphosphate reductase (UTP)
   UTP + TRX1 -> dUTP + H2O + TRX1 disulphide  (cytoplasm)
   Genes: TRX2 [C4R7E5_KOMPG]

172. reduced thioredoxin transport
   TRX1 [cytoplasm] -> TRX1 [peroxisome]

173. reduced thioredoxin transport (reversible)
   TRX1 [peroxisome] -> TRX1 [cytoplasm]

174. L-methionine:thioredoxin-disulfide S-oxidoreductase (reversible), EC 1.8.4.11
   TRX1 + L-methionine (S)-S-oxide -> H2O + L-methionine + TRX1 disulphide  (cytoplasm)
   Genes: MXR1 [C4R9G5_KOMPG]

175. L-methionine transport, vacuoluar
   L-methionine [cytoplasm] -> L-methionine [vacuole]

176. L-methionine transport, vacuoluar (reversible)
   L-methionine [vacuole] -> L-methionine [cytoplasm]

177. L-methionine transport (reversible)
   H+ [cytoplasm] + L-methionine [cytoplasm] -> H+ [extracellular] + L-methionine [extracellular]
   Genes: BAP2 [YBR068C] or AGP1 [YCL025C] or BAP3 [YDR046C] or GNP1 [C4QVW1_KOMPG] or MUP1 [C4R3B3_KOMPG] or MUP3 [C4QWG8_KOMPG] or GAP1 [YKR039W]

178. L-methionine transport
   H+ [extracellular] + L-methionine [extracellular] -> H+ [cytoplasm] + L-methionine [cytoplasm]
   Genes: BAP2 [YBR068C] or AGP1 [YCL025C] or BAP3 [YDR046C] or GNP1 [C4QVW1_KOMPG] or MUP1 [C4R3B3_KOMPG] or MUP3 [C4QWG8_KOMPG] or GAP1 [YKR039W]

179. Methionine aminopeptidase 2 (MAP 2) (MetAP 2) (EC 3.4.11.18) (Peptidase M) (reversible) (arm)
   L-methionine + L-alanine -> pmet_r_4156_REV  (vacuole)
   Genes: MAP2 [C4R2P4_KOMPG] or MAP1 [C4R4E8_KOMPG]

180. Methionine aminopeptidase 2 (MAP 2) (MetAP 2) (EC 3.4.11.18) (Peptidase M) (reversible) (No1)
   1.8323e-07 prot_C4R2P4 [cytoplasm] + pmet_r_4156_REV [vacuole] -> H2O [vacuole] + Met-Ala [vacuole]
   Genes: MAP2 [C4R2P4_KOMPG]

181. Met-Ala transport via proton symport (cytosol to vacuole) (reversible)
   H+ [vacuole] + Met-Ala [vacuole] -> H+ [cytoplasm] + Met-Ala [cytoplasm]

182. Met-Ala transport via proton symport (cytosol to vacuole)
   H+ [cytoplasm] + Met-Ala [cytoplasm] -> H+ [vacuole] + Met-Ala [vacuole]

183. Methionine aminopeptidase 2 (MAP 2) (MetAP 2) (EC 3.4.11.18) (Peptidase M) (arm)
   H2O + Met-Ala -> pmet_r_4156  (vacuole)
   Genes: MAP2 [C4R2P4_KOMPG] or MAP1 [C4R4E8_KOMPG]

184. Methionine aminopeptidase 2 (MAP 2) (MetAP 2) (EC 3.4.11.18) (Peptidase M) (No1)
   pmet_r_4156 [vacuole] + 1.8323e-07 prot_C4R2P4 [cytoplasm] -> L-methionine [vacuole] + L-alanine [vacuole]
   Genes: MAP2 [C4R2P4_KOMPG]

185. Vacuolar aminopeptidase 1 (EC 3.4.11.22) (Aminopeptidase yscI) (Leucine aminopeptidase IV) (LAPIV) (Lysosomal aminopeptidase III) (Polypeptidase) (Vacuolar aminopeptidase I) (reversible)
   L-alanine + L-glycine -> H2O + Ala-Gly  (vacuole)
   Genes: APE1 [C4R5M0_KOMPG]

186. Vacuolar aminopeptidase 1 (EC 3.4.11.22) (Aminopeptidase yscI) (Leucine aminopeptidase IV) (LAPIV) (Lysosomal aminopeptidase III) (Polypeptidase) (Vacuolar aminopeptidase I)
   H2O + Ala-Gly -> L-alanine + L-glycine  (vacuole)
   Genes: APE1 [C4R5M0_KOMPG]

187. Vacuolar aminopeptidase 1 (EC 3.4.11.22) (Aminopeptidase yscI) (Leucine aminopeptidase IV) (LAPIV) (Lysosomal aminopeptidase III) (Polypeptidase) (Vacuolar aminopeptidase I) (reversible)
   L-leucine + L-alanine -> H2O + Ala-Leu  (vacuole)
   Genes: APE1 [C4R5M0_KOMPG]

188. Vacuolar aminopeptidase 1 (EC 3.4.11.22) (Aminopeptidase yscI) (Leucine aminopeptidase IV) (LAPIV) (Lysosomal aminopeptidase III) (Polypeptidase) (Vacuolar aminopeptidase I)
   H2O + Ala-Leu -> L-leucine + L-alanine  (vacuole)
   Genes: APE1 [C4R5M0_KOMPG]

189. L-alanine transport in via proton symport (reversible)
   H+ [vacuole] + L-alanine [vacuole] -> H+ [cytoplasm] + L-alanine [cytoplasm]

190. 8-amino-7-oxononanoate synthase
   L-alanine + pimeloyl-CoA -> 8-amino-7-oxononanoate + CO2 + CoA + 4 H+  (cytoplasm)
   Genes: YAR069W-A or YHR214W-F

191. L-alanine transport in via proton symport
   H+ [cytoplasm] + L-alanine [cytoplasm] -> H+ [vacuole] + L-alanine [vacuole]

192. L-alanine transport (reversible)
   H+ [cytoplasm] + L-alanine [cytoplasm] -> H+ [extracellular] + L-alanine [extracellular]
   Genes: BAP2 [YBR068C] or AGP1 [YCL025C] or BAP3 [YDR046C] or GAP1 [YKR039W] or TAT2 [YOL020W] or PUT4 [C4R1D0_KOMPG] or DIP5 [C4R7E9_KOMPG]

193. L-alanine transport
   H+ [extracellular] + L-alanine [extracellular] -> H+ [cytoplasm] + L-alanine [cytoplasm]
   Genes: BAP2 [YBR068C] or AGP1 [YCL025C] or BAP3 [YDR046C] or GAP1 [YKR039W] or TAT2 [YOL020W] or PUT4 [C4R1D0_KOMPG] or DIP5 [C4R7E9_KOMPG]

194. Ala-Leu transport via proton symport (cytosol to vacuole) (reversible)
   H+ [vacuole] + Ala-Leu [vacuole] -> H+ [cytoplasm] + Ala-Leu [cytoplasm]

195. Ala-Leu transport via proton symport (cytosol to vacuole)
   H+ [cytoplasm] + Ala-Leu [cytoplasm] -> H+ [vacuole] + Ala-Leu [vacuole]

196. Ala-Leu transport via proton symport (extracellular to cytosol) (reversible)
   H+ [cytoplasm] + Ala-Leu [cytoplasm] -> H+ [extracellular] + Ala-Leu [extracellular]
   Genes: DAL5 [C4QWN9_KOMPG]

197. Ala-Leu transport via proton symport (extracellular to cytosol)
   H+ [extracellular] + Ala-Leu [extracellular] -> H+ [cytoplasm] + Ala-Leu [cytoplasm]
   Genes: DAL5 [C4QWN9_KOMPG]

198. Glycine transport (vacuole) (reversible)
   H+ [vacuole] + L-glycine [vacuole] -> H+ [cytoplasm] + L-glycine [cytoplasm]

199. glycine transport
   L-glycine [cytoplasm] -> L-glycine [mitochondrion]
   Genes: YMC1 [C4R6Q2_KOMPG]

200. glycine transport (reversible)
   L-glycine [mitochondrion] -> L-glycine [cytoplasm]
   Genes: YMC1 [C4R6Q2_KOMPG]

201. thiazole phosphate synthesis (ribose 5-phosphate)
   H+ + L-cysteine + L-glycine + O-acetyl-L-homoserine + ribose-5-phosphate -> 4-methyl-5-(2-phosphonooxyethyl)thiazole + acetate + ammonium + CO2 + gamma-aminobutyrate + 3 H2O + pyruvate  (cytoplasm)

202. D-serine ammonia-lyase (reversible), EC 4.3.1.18
   ammonium + pyruvate -> D-Serine  (cytoplasm)
   Genes: DSD1 [C4R3T0_KOMPG]

203. D-serine ammonia-lyase, EC 4.3.1.18
   D-Serine -> ammonium + pyruvate  (cytoplasm)
   Genes: DSD1 [C4R3T0_KOMPG]

204. 4-hydroxy-2-oxoglutarate glyoxylate-lyase (pyruvate-forming) (reversible), EC 4.1.3.16, 4.1.3.42
   glyoxylate + pyruvate -> 4-hydroxy-2-oxoglutarate  (cytoplasm)
   Genes: C4R7K9_KOMPG

205. 4-hydroxy-2-oxoglutarate transport
   4-hydroxy-2-oxoglutarate [cytoplasm] -> 4-hydroxy-2-oxoglutarate [mitochondrion]

206. 4-hydroxy-2-oxoglutarate transport (reversible)
   4-hydroxy-2-oxoglutarate [mitochondrion] -> 4-hydroxy-2-oxoglutarate [cytoplasm]

207. 4-hydroxy-2-oxoglutarate transport
   4-hydroxy-2-oxoglutarate [cytoplasm] -> 4-hydroxy-2-oxoglutarate [peroxisome]

208. 4-hydroxy-2-oxoglutarate transport (reversible)
   4-hydroxy-2-oxoglutarate [peroxisome] -> 4-hydroxy-2-oxoglutarate [cytoplasm]

209. 4-hydroxy-2-oxoglutarate glyoxylate-lyase (pyruvate-forming), EC 4.1.3.16, 4.1.3.42
   4-hydroxy-2-oxoglutarate -> glyoxylate + pyruvate  (cytoplasm)
   Genes: C4R7K9_KOMPG

210. glyoxylate transport
   glyoxylate [cytoplasm] -> glyoxylate [extracellular]
   Genes: AQR1 [C4R2Z3_KOMPG]

211. glyoxylate transport (reversible)
   glyoxylate [extracellular] -> glyoxylate [cytoplasm]
   Genes: AQR1 [C4R2Z3_KOMPG]

212. glyoxylate transport
   glyoxylate [cytoplasm] -> glyoxylate [peroxisome]

213. glyoxylate transport (reversible)
   glyoxylate [peroxisome] -> glyoxylate [cytoplasm]

214. malate/beta-methylmalate synthase, EC 2.3.3.-
   glyoxylate + H2O + propionyl-CoA -> CoA + H+ + (2R,3S)-3-methylmalate  (cytoplasm)

215. (2R,3S)-3-methylmalate:NAD+ oxidoreductase, EC 1.1.1.-, 1.1.1.85
   NAD + (2R,3S)-3-methylmalate -> 2-oxobutanoate + CO2 + NADH  (cytoplasm)

216. Glycolate:NAD+ oxidoreductase (reversible), EC 1.1.1.26
   glyoxylate + H+ + NADH -> NAD + glycolate  (cytoplasm)
   Genes: GOR1 [C4R8C8_KOMPG]

217. Glycolate:NAD+ oxidoreductase, EC 1.1.1.26
   NAD + glycolate -> glyoxylate + H+ + NADH  (cytoplasm)
   Genes: GOR1 [C4R8C8_KOMPG]

218. 3-oxalomalate glyoxylate-lyase (oxaloacetate-forming) (reversible), EC 4.1.3.13
   glyoxylate + oxaloacetate -> 3-oxalomalate(3-)  (cytoplasm)

219. 3-oxalomalate glyoxylate-lyase (oxaloacetate-forming), EC 4.1.3.13
   3-oxalomalate(3-) -> glyoxylate + oxaloacetate  (cytoplasm)

220. seed:rxn00681 (reversible)
   glyoxylate + 3 H+ + propionyl-CoA -> 2-hydroxyglutarate  (cytoplasm)

221. phosphoglycerate dehydrogenase, EC 1.1.1.95
   NAD + 2-hydroxyglutarate -> 2-oxoglutarate + H+ + NADH  (cytoplasm)

222. N6,N6,N6-Trimethyl-L-lysine,2-oxoglutarate:oxygen oxidoreductase (3-hydroxylating), EC 1.14.11.8
   2-oxoglutarate + oxygen + N(6),N(6),N(6)-trimethyl-L-lysine -> CO2 + succinate + 3-hydroxy-N(6),N(6),N(6)-trimethyl-L-lysine  (cytoplasm)
   Genes: Ashbya_aceri@Seq_3604 [C4QW69_KOMPG]

223. O4-succinyl-L-homoserine:hydrogen sulfide S-(3-amino-3-carboxypropyl)transferase; O-succinyl-L-homoserine succinate-lyase (adding hydrogen sulfide) (reversible), EC 2.5.1.-, 2.5.1.48
   L-homocysteine + succinate -> hydrogen sulfide + O-succinyl-L-homoserine  (cytoplasm)
   Genes: STR2 [YJR130C] or YLL058W or YML082W [C4R1M9_KOMPG]

224. Hydrogen sulfide oxidation
   hydrogen sulfide + 2 oxygen -> H+ + sulphate  (cytoplasm)

225. Putative sulfate transporter YPR003C
   sulphate [cytoplasm] -> sulphate [endoplasmic reticulum]
   Genes: YPR003C [C4QXQ5_KOMPG]

226. Putative sulfate transporter YPR003C (reversible)
   sulphate [endoplasmic reticulum] -> sulphate [cytoplasm]
   Genes: YPR003C [C4QXQ5_KOMPG]

227. ion pseudoreaction
   3.04e-05 iron(2+) + 0.00363 potassium + 0.00397 sodium + 0.02 sulphate + 0.00129 chloride + 0.00273 Mn(2+) + 0.000748 Zn(2+) + 0.00124254 Mg(2+) -> ion  (cytoplasm)

228. O4-succinyl-L-homoserine:hydrogen sulfide S-(3-amino-3-carboxypropyl)transferase; O-succinyl-L-homoserine succinate-lyase (adding hydrogen sulfide), EC 2.5.1.-, 2.5.1.48
   hydrogen sulfide + O-succinyl-L-homoserine -> L-homocysteine + succinate  (cytoplasm)
   Genes: STR2 [YJR130C] or YLL058W or YML082W [C4R1M9_KOMPG]

229. hydrogen sulfide transport
   hydrogen sulfide [cytoplasm] -> hydrogen sulfide [mitochondrion]

230. O3-acetyl-L-serine:hydrogen-sulfide 2-amino-2-carboxyethyltransferase; O3-acetyl-L-serine acetate-lyase (adding hydrogen sulfide), EC 2.5.1.47
   O-acetyl-L-serine + hydrogen sulfide -> acetate + L-cysteine  (mitochondrion)
   Genes: MCY1 [C4QVR5_KOMPG]

231. O3-acetyl-L-serine:hydrogen-sulfide 2-amino-2-carboxyethyltransferase; O3-acetyl-L-serine acetate-lyase (adding hydrogen sulfide) (reversible), EC 2.5.1.47
   acetate + L-cysteine -> O-acetyl-L-serine + hydrogen sulfide  (mitochondrion)
   Genes: MCY1 [C4QVR5_KOMPG]

232. O-acetyl-L-serine transport (reversible)
   O-acetyl-L-serine [mitochondrion] -> O-acetyl-L-serine [cytoplasm]

233. O-acetyl-L-serine transport
   O-acetyl-L-serine [cytoplasm] -> O-acetyl-L-serine [mitochondrion]

234. hydrogen sulfide transport (reversible)
   hydrogen sulfide [mitochondrion] -> hydrogen sulfide [cytoplasm]

235. L-cysteine:sulfur-acceptor sulfurtransferase, EC 2.8.1.7
   (sulfur carrier)-H + L-cysteine -> L-alanine + (sulfur carrier)-SH  (mitochondrion)
   Genes: NFS1 [C4R3C8_KOMPG]

236. L-alanine transport
   L-alanine [mitochondrion] -> L-alanine [cytoplasm]

237. L-cysteine:sulfur-acceptor sulfurtransferase (reversible), EC 2.8.1.7
   L-alanine + (sulfur carrier)-SH -> (sulfur carrier)-H + L-cysteine  (mitochondrion)
   Genes: NFS1 [C4R3C8_KOMPG]

238. 2-oxoglutarate transport (reversible)
   2-oxoglutarate [cytoplasm] -> 2-oxoglutarate [extracellular]